One subsystem of 52773.3 (emmamglass/Bacterial_Pathogens_GENRE_Database), a genome-scale metabolic model of Schaalia meyeri: 13 reactions and 11 genes.
The model file names no subsystems; reactions are grouped by the subsystem or pathway that their identifiers have in BiGG, VMH, KEGG or MetaCyc, so a group may be only a fragment of its pathway.
The model names genes by KEGG entries, such as amy:ADJ76_01835. These are probably homologs, not this organism's own genes.

- 2 Pyruvate + H+ => CO2 + ALCTT in the cytosol. Acetolactate Synthase (EC 2.2.1.6), encoded by amy:ADJ76_01835 or amy:ADJ76_01830.
- ALCTT + NADPH + H+ <=> NADP + 2,3-Dihydroxy-isovalerate in the cytosol. 2,3-Dihydroxy-3-Methylbutanoate:Nadp+ Oxidoreductase (Isomerizing) (EC 1.1.1.86), encoded by amy:ADJ76_01840.
- 2,3-Dihydroxy-isovalerate => H2O + 3-Methyl-2-oxobutanoate in the cytosol. 2,3-Dihydroxy-3-methylbutanoate hydro-lyase (EC 4.2.1.9), encoded by amy:ADJ76_04640.
- 3-Methyl-2-oxobutanoate + 5-10-Methylenetetrahydrofolate + H2O <=> Tetrahydrofolate + 2-Dehydropantoate in the cytosol. 3-CH3-2-OXOBUTANOATE-OH-CH3-XFER-RXN (EC 2.1.2.11), encoded by amy:ADJ76_03580.
- Pantoate + NADP <=> NADPH + H+ + 2-Dehydropantoate in the cytosol. (R)-Pantoate:NADP+ 2-oxidoreductase (EC 1.1.1.169), encoded by sdz:Asd1617_00381.
- Pantetheine + ATP <=> Phosphopantetheine + ADP + H+ in the cytosol. ATP:pantothenate 4'-phosphotransferase (EC 2.7.1.33, 2.7.1.34), encoded by amy:ADJ76_00545.
- Phosphopantetheine + ATP => Dephospho-CoA + PPi in the cytosol. Pantetheine-Phosphate Adenylyltransferase (EC 2.7.7.3), encoded by amy:ADJ76_02230.
- ATP + Dephospho-CoA => ADP + CoA + H+ in the cytosol. Dephospho-Coa Kinase (EC 2.7.1.24), encoded by amy:ADJ76_02915.
- PAN + ATP <=> 4-phosphopantothenate + ADP + H+ in the cytosol. ATP:pantothenate 4'-phosphotransferase (EC 2.7.1.33), encoded by amy:ADJ76_00545.
- 4-phosphopantothenate + CTP + L-Cysteine => PPi + CMP + 2 H+ + (R)-4'-Phosphopantothenoyl-L-cysteine in the cytosol. (R)-4'-Phosphopantothenate:L-Cysteine Ligase (EC 6.3.2.5), encoded by amy:ADJ76_03215.
- N-Pantothenoylcysteine + ATP <=> (R)-4'-Phosphopantothenoyl-L-cysteine + ADP + H+ in the cytosol. ATP:pantothenate 4'-phosphotransferase (EC 2.7.1.33), encoded by amy:ADJ76_00545.
- (R)-4'-Phosphopantothenoyl-L-cysteine + H+ => CO2 + Phosphopantetheine in the cytosol. N-[(R)-4'-Phosphopantothenoyl]-L-cysteine carboxy-lyase (EC 4.1.1.36), encoded by amy:ADJ76_03215.
- apo-ACP + CoA <=> Adenosine 3-5-bisphosphate + ACP in the cytosol. CoA:apo-[acyl-carrier-protein] pantetheinephosphotransferase (EC 2.7.8.-, 2.7.8.7), encoded by amy:ADJ76_03975.

Genes: amy:ADJ76_03580, amy:ADJ76_02230, amy:ADJ76_04640, amy:ADJ76_01840, amy:ADJ76_01835, amy:ADJ76_01830, amy:ADJ76_02915, sdz:Asd1617_00381, amy:ADJ76_00545, amy:ADJ76_03975, amy:ADJ76_03215

Subsystem: Pantothenate and CoA biosynthesis